Glycerolipid metabolism - Candidatus Pelagibacter sp. IMCC9063
KEGG pathway pel00561
Organism: Candidatus Pelagibacter sp. IMCC9063 (Prokaryotes > Bacteria > Alphaproteobacteria > Pelagibacter)
Derived from the reference map by orthology, which does not show that the pathway is active here.
Class: Metabolism > Lipid metabolism

Reactions
* 1-Acyl-sn-glycerol 3-phosphate => Phosphatidate. Phosphatidate + CoA <=> 1-Acyl-sn-glycerol 3-phosphate + Acyl-CoA (R02241, EC 2.3.1.51). Catalysed by 1-acyl-sn-glycerol-3-phosphate acyltransferase: SAR11G3_00508.
* Acyl phosphate + sn-Glycerol 3-phosphate => 1-Acyl-sn-glycerol 3-phosphate. Acyl phosphate + sn-Glycerol 3-phosphate <=> 1-Acyl-sn-glycerol 3-phosphate + Orthophosphate (R12241, EC 2.3.1.275). Catalysed by acyl phosphate:glycerol-3-phosphate acyltransferase: SAR11G3_01188.
* D-Glycerate => 3-Phospho-D-glycerate. ATP + D-Glycerate <=> ADP + 3-Phospho-D-glycerate (R01514, EC 2.7.1.31). Catalysed by D-glycerate 3-kinase: SAR11G3_00267.
* Acyl-[acyl-carrier protein] => Acyl phosphate. Acyl-[acyl-carrier protein] + Orthophosphate <=> Acyl phosphate + Acyl-carrier protein (R12240, EC 2.3.1.274). Catalysed by phosphate acyltransferase: SAR11G3_01148.
